Pathway: Glycerophospholipid metabolism - Aegilops tauschii (wheat D)
KEGG pathway ats00564
Organism: Aegilops tauschii (wheat D) (Eukaryotes > Plants > Monocots > Grass family)
Projected from a reference pathway through KEGG orthologs, so not all of it need apply to this organism.
Class: Metabolism > Lipid metabolism

## Phosphatidylethanolamine (PE) biosynthesis, ethanolamine => PE (module M00092, complete in this genome)
1) Ethanolamine => Ethanolamine phosphate. ATP + Ethanolamine <=> ADP + Ethanolamine phosphate (R01468, EC 2.7.1.82). Catalysed by ethanolamine kinase: 109769311; choline/ethanolamine kinase: 109744011, 109757984, 109776783.
2) Ethanolamine phosphate => CDP-ethanolamine. CTP + Ethanolamine phosphate <=> Diphosphate + CDP-ethanolamine (R02038, EC 2.7.7.14). Catalysed by ethanolamine-phosphate cytidylyltransferase: 109748248, 109766902, 109780623.
3) CDP-ethanolamine => Phosphatidylethanolamine. CDP-ethanolamine + 1,2-Diacyl-sn-glycerol <=> CMP + Phosphatidylethanolamine (R02057, EC 2.7.8.1). Catalysed by ethanolaminephosphotransferase: 109763397, 109779224.

## Phosphatidylcholine (PC) biosynthesis, choline => PC (module M00090, partly present)
1) Choline => Choline phosphate. ATP + Choline <=> ADP + Choline phosphate (R01021, EC 2.7.1.32). Catalysed by choline/ethanolamine kinase: 109744011, 109757984, 109776783.
2) Choline phosphate => CDP-choline. CTP + Choline phosphate <=> Diphosphate + CDP-choline (R01890, EC 2.7.7.15). Catalysed by choline-phosphate cytidylyltransferase: 109735779, 109784648.
3) CDP-choline => Phosphatidylcholine. Reaction R01321. No gene is listed for this step.

## Phosphatidylethanolamine (PE) biosynthesis, PA => PS => PE (module M00093, partly present)
1) Phosphatidate => CDP-diacylglycerol. CTP + Phosphatidate <=> Diphosphate + CDP-diacylglycerol (R01799, EC 2.7.7.41). Catalysed by phosphatidate cytidylyltransferase: 109736692, 109748214, 109783805.
2) CDP-diacylglycerol => Phosphatidylserine. Reaction R01800. No gene is listed for this step.
3) Phosphatidylserine => Phosphatidylethanolamine. Phosphatidylserine <=> Phosphatidylethanolamine + CO2 (R02055, EC 4.1.1.65). Catalysed by phosphatidylserine decarboxylase: 109768581.

## Further reactions
  Phosphatidyl-N-methylethanolamine => Phosphatidyl-N-dimethylethanolamine. S-Adenosyl-L-methionine + Phosphatidyl-N-methylethanolamine <=> S-Adenosyl-L-homocysteine + Phosphatidyl-N-dimethylethanolamine (R03424, EC 2.1.1.71). Catalysed by phosphatidyl-N-methylethanolamine N-methyltransferase: 109736193.
  Phosphatidyl-N-dimethylethanolamine => Phosphatidylcholine. S-Adenosyl-L-methionine + Phosphatidyl-N-dimethylethanolamine <=> S-Adenosyl-L-homocysteine + Phosphatidylcholine (R01320, EC 2.1.1.71). Catalysed by phosphatidyl-N-methylethanolamine N-methyltransferase: 109736193.
  Choline phosphate => Choline. Choline phosphate + H2O <=> Choline + Orthophosphate (R06871, EC 3.1.3.75). Catalysed by phosphoethanolamine/phosphocholine phosphatase: 109783536.
  Phosphatidylcholine => Phosphatidate. Phosphatidylcholine + H2O <=> Phosphatidate + Choline (R01310, EC 3.1.4.4). Catalysed by phospholipase D1/2: 109735067, 109735812, 109738906, 109745354, 109752875, 109757341, 109761343, 109761352, 109761476, 109763387, 109763403, 109765171, 109768018, 109771434, 109773406, 109777211, 109780953; phospholipase D3/4: 109746810.
  Phosphatidate => 1,2-Diacyl-sn-glycerol. Phosphatidate + H2O <=> 1,2-Diacyl-sn-glycerol + Orthophosphate (R02239, EC 3.1.3.4). Catalysed by phosphatidate phosphatase LPIN: 109762329, 109763026; diacylglycerol diphosphate phosphatase / phosphatidate phosphatase: 109745091, 109759633, 109762051, 109764557, 109771433, 109776842, 109784325.
  1,2-Diacyl-sn-glycerol => Phosphatidate. ATP + 1,2-Diacyl-sn-glycerol <=> ADP + Phosphatidate (R02240, EC 2.7.1.107). Catalysed by diacylglycerol kinase (ATP): 109733314, 109734954, 109737587, 109739112, 109745063, 109749828, 109771590, 109772918.
  Phosphatidylcholine => Choline phosphate + 1,2-Diacyl-sn-glycerol. Phosphatidylcholine + H2O <=> 1,2-Diacyl-sn-glycerol + Choline phosphate (R01312, EC 3.1.4.3). Catalysed by phospholipase C: 109737151, 109747180, 109759365, 109777514.
  Phosphatidylcholine => 1-Acyl-sn-glycero-3-phosphocholine. Phosphatidylcholine + H2O <=> 1-Acyl-sn-glycero-3-phosphocholine + Fatty acid (R01315, EC 3.1.1.4). Catalysed by secretory phospholipase A2: 109780742; TAG lipase / steryl ester hydrolase / phospholipase A2 / LPA acyltransferase: 109745312, 109784727.
  1-Acyl-sn-glycero-3-phosphocholine => Phosphatidylcholine. Acyl-CoA + 1-Acyl-sn-glycero-3-phosphocholine <=> CoA + Phosphatidylcholine (R01318, EC 2.3.1.23). Catalysed by lysophosphatidylcholine acyltransferase / lyso-PAF acetyltransferase: 109735877, 109756914, 109769853; lysophospholipid acyltransferase: 109745146.
  Phosphatidylcholine => 2-Acyl-sn-glycero-3-phosphocholine. Phosphatidylcholine + H2O <=> 2-Acyl-sn-glycero-3-phosphocholine + Fatty acid (R01316, EC 3.1.1.32). Catalysed by phospholipase A1: 109771936.
  sn-Glycero-3-phosphocholine => sn-Glycerol 3-phosphate + Choline. sn-Glycero-3-phosphocholine + H2O <=> Choline + sn-Glycerol 3-phosphate (R01030, EC 3.1.4.46). Catalysed by glycerophosphoryl diester phosphodiesterase: 109757557, 109783957; glycerophosphodiester phosphodiesterase: 109736941, 109751662, 109764746.
  sn-Glycerol 3-phosphate <=> Glycerone phosphate. sn-Glycerol 3-phosphate + NAD+ <=> Glycerone phosphate + NADH + H+ (R00842, EC 1.1.1.8). Catalysed by glycerol-3-phosphate dehydrogenase (NAD+): 109732365, 109744428, 109753133, 109783732, 109784079.
  1-Acyl-sn-glycerol 3-phosphate => Phosphatidate. Phosphatidate + CoA <=> 1-Acyl-sn-glycerol 3-phosphate + Acyl-CoA (R02241, EC 2.3.1.51). Catalysed by 1-acyl-sn-glycerol-3-phosphate acyltransferase: 109732553; lysocardiolipin and lysophospholipid acyltransferase: 109763487; lysophospholipid acyltransferase: 109745146; lysophosphatidic acid acyltransferase / lysophosphatidylinositol acyltransferase: 109740475; TAG lipase / steryl ester hydrolase / phospholipase A2 / LPA acyltransferase: 109745312, 109784727.
  sn-Glycerol 3-phosphate <=> Glycerone phosphate. sn-Glycerol 3-phosphate + FAD <=> Glycerone phosphate + FADH2 (R00848, EC 1.1.5.3). Catalysed by glycerol-3-phosphate dehydrogenase: 109767917.
  sn-Glycerol 3-phosphate => 1-Acyl-sn-glycerol 3-phosphate. sn-Glycerol 3-phosphate + Acyl-CoA <=> 1-Acyl-sn-glycerol 3-phosphate + CoA (R00851, EC 2.3.1.15). Catalysed by glycerol-3-phosphate O-acyltransferase: 109771895; glycerol-3-phosphate O-acyltransferase 3/4: 109767497; glycerol-3-phosphate acyltransferase: 109740321, 109743316, 109744567, 109751148, 109756848, 109760226, 109762257, 109766754, 109770082, 109771224, 109771542, 109778965, 109783055.
  CDP-glycerol => sn-Glycerol 3-phosphate. CDP-glycerol + H2O <=> CMP + sn-Glycerol 3-phosphate (R00855, EC 3.6.1.16). Catalysed by manganese-dependent ADP-ribose/CDP-alcohol diphosphatase: 109779171, 109779172, 109782101.
  Acyl-CoA + sn-Glycerol 3-phosphate => 2-Acyl-sn-glycerol 3-phosphate. sn-Glycerol 3-phosphate + Acyl-CoA <=> 2-Acyl-sn-glycerol 3-phosphate + CoA (R06872, EC 2.3.1.198). Catalysed by glycerol-3-phosphate acyltransferase: 109740321, 109743316, 109744567, 109751148, 109756848, 109760226, 109762257, 109766754, 109770082, 109771224, 109771542, 109778965, 109783055.
  Phosphatidylserine => 2-Acyl-sn-glycero-3-phosphoserine. Phosphatidylserine + H2O <=> 2-Acyl-sn-glycero-3-phosphoserine + Fatty acid (R04034, EC 3.1.1.32). Catalysed by phospholipase A1: 109771936.
  2-Acyl-sn-glycero-3-phosphocholine => sn-Glycero-3-phosphocholine. 2-Acyl-sn-glycero-3-phosphocholine + H2O <=> sn-Glycero-3-phosphocholine + Fatty acid (R02747, EC 3.1.1.5). Catalysed by lysophospholipase II: 109735531, 109740000, 109742680.
  Phosphatidylethanolamine => Phosphatidate. Phosphatidylethanolamine + H2O <=> Ethanolamine + Phosphatidate (R02051, EC 3.1.4.4). Catalysed by phospholipase D1/2: 109735067, 109735812, 109738906, 109745354, 109752875, 109757341, 109761343, 109761352, 109761476, 109763387, 109763403, 109765171, 109768018, 109771434, 109773406, 109777211, 109780953; phospholipase D3/4: 109746810.
  Phosphatidylethanolamine => Ethanolamine phosphate + 1,2-Diacyl-sn-glycerol. Phosphatidylethanolamine + H2O <=> 1,2-Diacyl-sn-glycerol + Ethanolamine phosphate (R02052, EC 3.1.4.3). Catalysed by phospholipase C: 109737151, 109747180, 109759365, 109777514.
  Ethanolamine phosphate => N-Methylethanolamine phosphate. S-Adenosyl-L-methionine + Ethanolamine phosphate <=> S-Adenosyl-L-homocysteine + N-Methylethanolamine phosphate (R02037, EC 2.1.1.103). Catalysed by phosphoethanolamine N-methyltransferase: 109755056, 109781493, 109781494.
  N-Methylethanolamine phosphate => Phosphodimethylethanolamine. S-Adenosyl-L-methionine + N-Methylethanolamine phosphate <=> S-Adenosyl-L-homocysteine + Phosphodimethylethanolamine (R06868, EC 2.1.1.103). Catalysed by phosphoethanolamine N-methyltransferase: 109755056, 109781493, 109781494.
  Phosphodimethylethanolamine => Choline phosphate. S-Adenosyl-L-methionine + Phosphodimethylethanolamine <=> S-Adenosyl-L-homocysteine + Choline phosphate (R06869, EC 2.1.1.103). Catalysed by phosphoethanolamine N-methyltransferase: 109755056, 109781493, 109781494.
  Ethanolamine phosphate => Ethanolamine. Ethanolamine phosphate + H2O <=> Ethanolamine + Orthophosphate (R06870, EC 3.1.3.75). Catalysed by phosphoethanolamine/phosphocholine phosphatase: 109783536.
  Phosphatidylethanolamine => 1-Acyl-sn-glycero-3-phosphoethanolamine. Phosphatidylethanolamine + H2O <=> 1-Acyl-sn-glycero-3-phosphoethanolamine + Fatty acid (R02053, EC 3.1.1.4). Catalysed by secretory phospholipase A2: 109780742; TAG lipase / steryl ester hydrolase / phospholipase A2 / LPA acyltransferase: 109745312, 109784727.
  sn-Glycero-3-phosphoethanolamine => Ethanolamine + sn-Glycerol 3-phosphate. sn-Glycero-3-phosphoethanolamine + H2O <=> Ethanolamine + sn-Glycerol 3-phosphate (R01470, EC 3.1.4.46). Catalysed by glycerophosphoryl diester phosphodiesterase: 109757557, 109783957; glycerophosphodiester phosphodiesterase: 109736941, 109751662, 109764746.
  1-Acyl-sn-glycero-3-phosphoethanolamine => Phosphatidylethanolamine. Phosphatidylethanolamine + CoA <=> 1-Acyl-sn-glycero-3-phosphoethanolamine + Acyl-CoA (R04480, EC 2.3.1.23). Catalysed by lysophospholipid acyltransferase: 109745146.
  Phosphatidylethanolamine => 2-Acyl-sn-glycero-3-phosphoethanolamine. Phosphatidylethanolamine + H2O <=> 2-Acyl-sn-glycero-3-phosphoethanolamine + Fatty acid (R02054, EC 3.1.1.32). Catalysed by phospholipase A1: 109771936.
  2-Acyl-sn-glycero-3-phosphoethanolamine => sn-Glycero-3-phosphoethanolamine. 2-Acyl-sn-glycero-3-phosphoethanolamine + H2O <=> Fatty acid + sn-Glycero-3-phosphoethanolamine (R03417, EC 3.1.1.5). Catalysed by lysophospholipase II: 109735531, 109740000, 109742680.
  Phosphatidylethanolamine => Phosphatidylserine. Phosphatidylethanolamine + L-Serine <=> Phosphatidylserine + Ethanolamine (R07376, EC 2.7.8.29). Catalysed by phosphatidylserine synthase 2: 109744623, 109783523.
  CDP-diacylglycerol => Phosphatidylglycerophosphate. CDP-diacylglycerol + sn-Glycerol 3-phosphate <=> CMP + Phosphatidylglycerophosphate (R01801, EC 2.7.8.5). Catalysed by CDP-diacylglycerol---glycerol-3-phosphate 3-phosphatidyltransferase: 109780228.
  Phosphatidylglycerophosphate => Phosphatidylglycerol. Phosphatidylglycerophosphate + H2O <=> Phosphatidylglycerol + Orthophosphate (R02029, EC 3.1.3.27). Catalysed by phosphatidylglycerophosphatase: 109749546.
  Phosphatidylglycerol => 1,2-Diacyl-sn-glycerol + 1,2-Diacyl-sn-glycerol. Phosphatidylglycerol + H2O <=> 1,2-Diacyl-sn-glycerol + sn-Glycerol 3-phosphate (R02027, EC 3.1.4.3). Catalysed by phospholipase C: 109737151, 109747180, 109759365, 109777514.
  CDP-diacylglycerol + Phosphatidylglycerol => Cardiolipin. Phosphatidylglycerol + CDP-diacylglycerol <=> Cardiolipin + CMP (R02030, EC 2.7.8.41). Catalysed by cardiolipin synthase (CMP-forming): 109749565.
  Monolysocardiolipin => Cardiolipin. Acyl-CoA + Monolysocardiolipin <=> CoA + Cardiolipin (R09037, EC 2.3.1.-). Catalysed by monolysocardiolipin acyltransferase: 109744855, 109783784; lysocardiolipin and lysophospholipid acyltransferase: 109763487.
  CDP-diacylglycerol => 1-Phosphatidyl-D-myo-inositol. CDP-diacylglycerol + myo-Inositol <=> CMP + 1-Phosphatidyl-D-myo-inositol (R01802, EC 2.7.8.11). Catalysed by CDP-diacylglycerol--inositol 3-phosphatidyltransferase: 109762313.
  1-Acylglycerophosphoinositol => 1-Phosphatidyl-D-myo-inositol. Acyl-CoA + 1-Acylglycerophosphoinositol <=> CoA + 1-Phosphatidyl-D-myo-inositol (R09034, EC 2.3.1.-). Catalysed by lysocardiolipin and lysophospholipid acyltransferase: 109763487; lysophospholipid acyltransferase: 109745146; lysophosphatidic acid acyltransferase / lysophosphatidylinositol acyltransferase: 109740475.
  1-Acyl-sn-glycero-3-phosphoserine => Phosphatidylserine. Acyl-CoA + 1-Acyl-sn-glycero-3-phosphoserine <=> CoA + Phosphatidylserine (R09035, EC 2.3.1.-). Catalysed by lysophospholipid acyltransferase: 109745146.
  1-Acyl-sn-glycero-3-phosphoglycerol => Phosphatidylglycerol. Acyl-CoA + 1-Acyl-sn-glycero-3-phosphoglycerol <=> CoA + Phosphatidylglycerol (R09036, EC 2.3.1.-). Catalysed by lysophosphatidylcholine acyltransferase / lyso-PAF acetyltransferase: 109735877, 109756914, 109769853; lysocardiolipin and lysophospholipid acyltransferase: 109763487; lysophospholipid acyltransferase: 109745146.
  L-Serine => Ethanolamine. L-Serine <=> Ethanolamine + CO2 (R12757, EC 4.1.1.-). Catalysed by serine decarboxylase: 109736106, 109781573.

## Compounds on the reference map, across all species
Acyl-CoA; L-Serine; Acetaldehyde; sn-Glycerol 3-phosphate; Glycerone phosphate; Choline; Phosphatidylcholine; Ethanolamine; CDP-diacylglycerol; CDP-choline; Phosphatidylglycerol; Ethanolamine phosphate; Phosphatidylethanolamine; Phosphatidate; CDP-glycerol; CDP-ethanolamine; Choline phosphate; sn-Glycerol 1-phosphate; 1,2-Diacyl-sn-glycerol; sn-Glycero-3-phosphocholine; 1-Acyl-sn-glycerol 3-phosphate; 1-Phosphatidyl-D-myo-inositol; N-Methylethanolamine phosphate; sn-Glycero-3-phosphoethanolamine; Phosphatidyl-N-methylethanolamine; Acetylcholine; Phosphatidylserine; Acylglycerone phosphate; 1-Acylglycerophosphoinositol; L-Serine-phosphoethanolamine; Phosphatidylglycerophosphate; 2-Acyl-sn-glycerol 3-phosphate; 1-Acyl-sn-glycero-3-phosphocholine; 2-Acyl-sn-glycero-3-phosphocholine; Phosphatidyl-N-dimethylethanolamine; 1-Acyl-sn-glycero-3-phosphoethanolamine; 3-(O-Geranylgeranyl)-sn-glycerol 1-phosphate; 2,3-Bis-(O-geranylgeranyl)-sn-glycerol 1-phosphate; 2-Acyl-sn-glycero-3-phosphoethanolamine; 2-Acyl-sn-glycero-3-phosphoserine; Aminoacyl-phosphatidylglycerol; Cardiolipin; Triethanolamine; Diethanolamine; Phosphodimethylethanolamine; CDP-2,3-bis-(O-geranylgeranyl)-sn-glycerol; 1-Acyl-sn-glycero-3-phosphoserine; 1-Acyl-sn-glycero-3-phosphoglycerol; Monolysocardiolipin; Diacylglycerylhomoserine; Diacylglyceryl-N,N,N-trimethylhomoserine; 2,3-Bis-(O-geranylgeranyl)-sn-glycero-1-phospho-L-serine; 2,3-Bis-(O-phytanyl)-sn-glycerol 1-phosphate; Heptaprenylglyceryl phosphate; Heptaprenylglycerol; Diacetylheptaprenylglycerol

## Modules complete in this genome
  Phosphatidylethanolamine (PE) biosynthesis, ethanolamine => PE (M00092)

## Related pathways
  Glycolysis / Gluconeogenesis; Glycine, serine and threonine metabolism; Glycerolipid metabolism; Inositol phosphate metabolism; Glycosylphosphatidylinositol (GPI)-anchor biosynthesis; Ether lipid metabolism; Pyruvate metabolism
